Virion - Lassa virus and SFTS virus - Ictalurus furcatus (blue catfish)
KEGG pathway ifu03273
Organism: Ictalurus furcatus (blue catfish) (Eukaryotes > Animals > Fishes > Siluriformes)
Derived from the reference map by orthology, which does not show that the pathway is active here.
Class: Genetic Information Processing > Information processing in viruses

[Genes]
- 128607670: dystroglycan 1 [K06265]
- dag1 (128624941): dystroglycan [K06265]
- tfr1b (128599803): transferrin receptor 1b [K06503]
- tfr1a (128624298): transferrin receptor 1a [K06503]
- 128624299: transferrin receptor protein 1-like [K06503]
- lamp1a (128601908): lysosome-associated membrane glycoprotein 1a [K06528]
- lamp1b (128609248): lysosome-associated membrane glycoprotein 1b [K06528]
- nrp2a (128602027): neuropilin-2a isoform X1 [K06819]
- nrp2b (128608979): neuropilin-2b isoform X1 [K06819]
- 128615471: myosin-9 [K10352]
- 128616067: myosin-10 isoform X1 [K10352]
- myh11a (128616106): myosin-11a isoform X1 [K10352]
- 128616350: myosin-9-like isoform X1 [K10352]
- pcdh7b (128610133): protocadherin-7b isoform X1 [K16498]
- pcdh11 (128611443): protocadherin-11 X-linked isoform X1 [K16498]
- pcdh20l (128611705): protocadherin-20 [K16498]
- pcdh20 (128614137): protocadherin-20 [K16498]
- 128614825: protocadherin-9 [K16498]
- pcdh1a (128620181): protocadherin-1 isoform X1 [K16498]
